Organism: Lotus japonicus
Source: MapMan bin assignment (PLAZA 5.0)

Genes assigned to this bin (1):
- Lj4g0008271

MapMan bin: Nucleotide metabolism > purines > GMP biosynthesis > GMP synthetase (GMPS)
Identifier: 6.1.2.3
Parent bin: Nucleotide metabolism > purines > GMP biosynthesis
